Organism: Galerina marginata CBS 339.88. Proteins placed by automatic annotation (unreviewed entries).

Other members. Genes: GALMADRAFT_222202 (A0A067TE29)

Pathway: glycerol degradation via glycerol kinase pathway (polyol metabolism) in Galerina marginata CBS 339.88.
